Organism: Agrobacterium tomkonis CFBP 6623. Proteins placed by automatic annotation (unreviewed entries).

Sub-pathway: 2-hydroxy-3-oxosuccinate from L-tartrate
Step 1 of 1: tartrate dehydrogenase (EC 1.1.1.93); D-malate dehydrogenase (decarboxylating) (EC 1.1.1.83); tartrate decarboxylase (EC 4.1.1.73). Genes: ttuC (AGR3A_Lc110069, A0A1S7QYE1)
  (2R,3R)-tartrate + NAD(+) = 2-hydroxy-3-oxosuccinate + NADH + H(+) [RHEA:15209]
  (R)-malate + NAD(+) = pyruvate + CO2 + NADH [RHEA:18365]
  (2R,3R)-tartrate + H(+) = (R)-glycerate + CO2 [RHEA:13317]
  tartrate + NAD(+) = 2-hydroxy-3-oxosuccinate + NADH + H(+) [RHEA:18853]
  (2R,3S)-tartrate + NAD(+) = 2-hydroxy-3-oxosuccinate + NADH + H(+) [RHEA:16457]

Pathway: tartrate degradation (carbohydrate acid metabolism) in Agrobacterium tomkonis CFBP 6623.
